Pyrimidine degradation in Limihaloglobus sulfuriphilus SM-Chi-D1

Genome GCF_001999965.1 (Planctomycetota); 3 of 7 orthologous groups present.

- PncA, Ureidoacrylate amidohydrolase (COG1335; EC 3.5.1.110): SMSP2_RS14545 (WP_146684743.1, 176 aa)
  (1) (Z)-3-ureidoacrylate + H2O + H(+) = (Z)-3-aminoacrylate + NH4(+) + CO2. (2) (Z)-2-methylureidoacrylate + H2O + H(+) = (Z)-2-methylaminoacrylate + NH4(+) + CO2
- NfnB, Malonic semialdehyde reductase (COG0778; EC 1.1.1.298): SMSP2_RS00010 (WP_146681987.1, 193 aa), SMSP2_RS13410 (WP_146684545.1, 177 aa), SMSP2_RS14395 (WP_146684716.1, 190 aa)
  3-hydroxypropanoate + NADP(+) = 3-oxopropanoate + NADPH + H(+)
- RutF, NADH-flavin reductase (COG1853; EC 1.5.1.42): SMSP2_RS02480 (WP_146682446.1, 182 aa)
  FMNH2 + NAD(+) = FMN + NADH + 2 H(+)
Not found in this genome: SsuD (COG2141), RidA (COG0251), YdfG (COG4221), UraA (COG2233)
